One subsystem of 1307443.5 (emmamglass/Bacterial_Pathogens_GENRE_Database), a genome-scale metabolic model of Fusobacterium hwasookii ChDC F206: 16 reactions and 19 genes.
The model file names no subsystems; reactions are grouped by the subsystem or pathway that their identifiers have in BiGG, VMH, KEGG or MetaCyc, so a group may be only a fragment of its pathway.
Identifiers like fhw:RN87_06905 are KEGG genes, often of other species, which seem to stand in for this genome's matching genes.

1. D-Glycerate Dehydrogenase, EC 1.1.1.26, 1.1.1.29, 1.1.1.81
   Glycerate + NAD <=> Hydroxypyruvate + NADH + H+  (cytosol)
   Genes: fhw:RN87_06905

2. Aspartate Kinase, EC 2.7.2.4
   ATP + L-Aspartate <=> 4-Phospho-L-aspartate + ADP  (cytosol)
   Genes: fhw:RN87_06600

3. Aspartate-Semialdehyde Dehydrogenase, EC 1.2.1.11
   NADPH + H+ + 4-Phospho-L-aspartate <=> NADP + Phosphate + L-Aspartate4-semialdehyde  (cytosol)
   Genes: kci:CKCE_0405 or fhw:RN87_06580

4. Homoserine Dehydrogenase, EC 1.1.1.3
   NAD + L-Homoserine <=> L-Aspartate4-semialdehyde + NADH + H+  (cytosol)
   Genes: fhw:RN87_06595

5. Homoserine Dehydrogenase, EC 1.1.1.3
   NADP + L-Homoserine <=> NADPH + H+ + L-Aspartate4-semialdehyde  (cytosol)
   Genes: fhw:RN87_06595

6. ATP:L-homoserine O-phosphotransferase, EC 2.7.1.39
   ATP + L-Homoserine => ADP + H+ + O-Phospho-L-homoserine  (cytosol)
   Genes: fhw:RN87_06785 or fhw:RN87_06585 or hsw:Hsw_PA0101

7. O-Phospho-L-homoserine phospho-lyase (adding water), EC 4.2.3.1, 4.2.99.2
   O-Phospho-L-homoserine + H2O => Phosphate + L-Threonine  (cytosol)
   Genes: fln:FLA_4340 or fhw:RN87_06590

8. L-serine dehydratase, EC 4.3.1.19
   L-Threonine => NH3 + 2-Oxobutyrate  (cytosol)
   Genes: fhw:RN87_01980 or fhw:RN87_04700

9. Threonine Aldolase, EC 4.1.2.5
   L-Threonine <=> Glycine + Acetaldehyde  (cytosol)
   Genes: fhw:RN87_07310

10. Rxn0-5234.M.Chlamyexp.L-Allo-Threonine, EC 4.1.2.48, 4.1.2.49, 4.1.2.5
   L-Allothreonine <=> Glycine + Acetaldehyde  (cytosol)
   Genes: fhw:RN87_07310

11. L-O-Phosphoserine phosphohydrolase, EC 3.1.3.3
   phosphoserine + H2O => Phosphate + L-Serine  (cytosol)
   Genes: btw:BF38_3256

12. L-Serine Ammonia-Lyase, EC 4.2.1.13, 4.3.1.17, 4.3.1.19
   L-Serine => Pyruvate + NH3  (cytosol)
   Genes: fhw:RN87_01980 or fhw:RN87_04700 or fhw:RN87_08525

13. Cdp-Diacylglycerol:L-Serine 3-Phosphatidyltransferase, EC 2.7.8.8
   CDP-diacylglycerol + L-Serine <=> CMP + H+ + ps_BS  (cytosol)
   Genes: fhw:RN87_07845

14. Tryptophan Synthase, EC 4.2.1.20
   L-Serine + Indoleglycerol phosphate <=> H2O + L-Tryptophan + Glyceraldehyde3-phosphate  (cytosol)
   Genes: fhw:RN87_10065

15. Creatine amidinohydrolase, EC 3.5.3.3
   Creatine + H2O => Urea + Sarcosine  (cytosol)
   Genes: cfn:CFAL_02435

16. SARCOX-RXN, EC 1.5.3.1
   Sarcosine + H2O + O2 => Formaldehyde + H2O2 + Glycine  (cytosol)
   Genes: ctc:CTC_02435

Subsystem: Glycine, serine and threonine metabolism